Organism: Aspergillus violaceofuscus CBS 115571. Proteins placed by automatic annotation (unreviewed entries).

Sub-pathway: NAD(+) from nicotinamide D-ribonucleotide
Step 1 of 1: nicotinamide-nucleotide adenylyltransferase (EC 2.7.7.1). Genes: BO99DRAFT_400468 (A0A2V5HHV9)
  beta-nicotinamide D-ribonucleotide + ATP + H(+) = diphosphate + NAD(+) [RHEA:21360]

Sub-pathway: nicotinate D-ribonucleotide from nicotinate
Step 1 of 1: nicotinate phosphoribosyltransferase (EC 6.3.4.21). Genes: BO99DRAFT_445176 (A0A2V5GYX7)
  5-phospho-alpha-D-ribose 1-diphosphate + nicotinate + ATP + H2O = nicotinate beta-D-ribonucleotide + ADP + phosphate + diphosphate [RHEA:36163]

Sub-pathway: quinolinate from L-kynurenine
Step 1 of 3: kynurenine 3-monooxygenase (EC 1.14.13.9). Genes: BNA4 (BO99DRAFT_406942, A0A2V5HDX1)
  L-kynurenine + NADPH + O2 + H(+) = 3-hydroxy-L-kynurenine + NADP(+) + H2O [RHEA:20545]
Step 2 of 3: kynureninase (EC 3.7.1.3). Genes: BNA5 (BO99DRAFT_471679, A0A2V5HCC4)
  L-kynurenine + H2O = anthranilate + L-alanine + H(+) [RHEA:16813]
  3-hydroxy-L-kynurenine + H2O = 3-hydroxyanthranilate + L-alanine + H(+) [RHEA:25143]
Step 2 of 3: kynureninase (EC 3.7.1.3). Genes: BNA5 (BO99DRAFT_476362, A0A2V5I6Z4)
  3-hydroxy-L-kynurenine + H2O = 3-hydroxyanthranilate + L-alanine + H(+) [RHEA:25143]
  L-kynurenine + H2O = anthranilate + L-alanine + H(+) [RHEA:16813]
Step 3 of 3: 3-hydroxyanthranilate 3,4-dioxygenase (EC 1.13.11.6). Genes: BNA1 (BO99DRAFT_333652, A0A2V5HS74)
  3-hydroxyanthranilate + O2 = (2Z,4Z)-2-amino-3-carboxymuconate 6-semialdehyde [RHEA:17953]

Sub-pathway: nicotinate D-ribonucleotide from quinolinate
Step 1 of 1: nicotinate-nucleotide diphosphorylase (carboxylating) (EC 2.4.2.19). Genes: BO99DRAFT_401245 (A0A2V5HH70)
  nicotinate beta-D-ribonucleotide + CO2 + diphosphate = quinolinate + 5-phospho-alpha-D-ribose 1-diphosphate + 2 H(+) [RHEA:12733]

Sub-pathway: deamido-NAD(+) from nicotinate D-ribonucleotide
Step 1 of 1: nicotinate-nucleotide adenylyltransferase (EC 2.7.7.18); nicotinamide-nucleotide adenylyltransferase (EC 2.7.7.1). Genes: BO99DRAFT_477266 (A0A2V5GS82)
  nicotinate beta-D-ribonucleotide + ATP + H(+) = deamido-NAD(+) + diphosphate [RHEA:22860]
  beta-nicotinamide D-ribonucleotide + ATP + H(+) = diphosphate + NAD(+) [RHEA:21360]

Sub-pathway: NAD(+) from deamido-NAD(+) (L-Gln route)
Step 1 of 1: NAD(+) synthase (glutamine-hydrolyzing) (EC 6.3.5.1). Genes: BO99DRAFT_440328 (A0A2V5HLJ4)
  deamido-NAD(+) + L-glutamine + ATP + H2O = L-glutamate + AMP + diphosphate + NAD(+) + H(+) [RHEA:24384]

Pathway: NAD(+) biosynthesis (cofactor biosynthesis) in Aspergillus violaceofuscus CBS 115571.
